Fatty acid biosynthesis in Kluyveromyces marxianus
Subsystem of ecModel_batch (Yeast-Species-GEMs, ec_Kluyveromyces_marxianus_GEM), a genome-scale metabolic model of Kluyveromyces marxianus. It holds 60 reactions and 13 genes.

reaction | equation | compartment | EC | gene rule | PMID
acetyl-Coa carboxylase | acetyl-CoA + ATP + bicarbonate → ADP + H+ + malonyl-CoA + phosphate | mitochondrion | 6.3.4.14, 6.4.1.2 | HFA1 [YMR207C] | -
malonyl-CoA-ACP transacylase | malonyl-CoA + ACP1 → carboxyacetyl-ACP + CoA | mitochondrion | 2.3.1.39 | ACP1 [W0T619_KLUMD] and MCT1 [W0TAX9_KLUMD] | -
B-ketoacyl-ACP synthase (acetoacetyl-ACP) | acetyl-ACP + carboxyacetyl-ACP + H+ → CO2 + ACP1 + acetoacetyl-ACP | mitochondrion | 2.3.1.41 | CEM1 [W0TEG5_KLUMD] and ACP1 [W0T619_KLUMD] | -
3-oxoacyl-ACP reductase (3-hydroxybutanoyl-ACP) | H+ + NADPH + acetoacetyl-ACP → NADP(+) + 3-hydroxybutanoyl-ACP | mitochondrion | 1.1.1.100 | OAR1 [Kluyveromyces_marxianus@Seq_1186] | -
B-ketoacyl-ACP synthase (3-oxo-hexanoyl-ACP) | carboxyacetyl-ACP + H+ + butanoyl-ACP → CO2 + ACP1 + 3-oxo-hexanoyl-ACP | mitochondrion | 2.3.1.41 | CEM1 [W0TEG5_KLUMD] and ACP1 [W0T619_KLUMD] | -
3-oxoacyl-ACP reductase (3-hydroxyhexanoyl-ACP) | H+ + NADPH + 3-oxo-hexanoyl-ACP → NADP(+) + 3-hydroxyhexanoyl-ACP | mitochondrion | 1.1.1.100 | OAR1 [Kluyveromyces_marxianus@Seq_1186] | -
B-ketoacyl-ACP synthase (3-oxo-octanoyl-ACP) | carboxyacetyl-ACP + H+ + hexanoyl-ACP → CO2 + ACP1 + 3-oxo-octanoyl-ACP | mitochondrion | 2.3.1.41 | CEM1 [W0TEG5_KLUMD] and ACP1 [W0T619_KLUMD] | -
3-oxoacyl-ACP reductase (3-hydroxyoctanoyl-ACP) | H+ + NADPH + 3-oxo-octanoyl-ACP → NADP(+) + 3-hydroxyoctanoyl-ACP | mitochondrion | 1.1.1.100 | OAR1 [Kluyveromyces_marxianus@Seq_1186] | -
malonyl-CoA-ACP transacylase (reversible) | carboxyacetyl-ACP + CoA → malonyl-CoA + ACP1 | mitochondrion | 2.3.1.39 | ACP1 [W0T619_KLUMD] and MCT1 [W0TAX9_KLUMD] | -
acetyl-CoA carboxylase, reaction | acetyl-CoA + ATP + bicarbonate → ADP + H+ + malonyl-CoA + phosphate | cytoplasm | 6.3.4.14 | BPL1 [W0TEP9_KLUMD] and ACC1 [W0TEH6_KLUMD] | -
fatty-acyl-CoA synthase (n-C16:0CoA) (No1) | acetyl-CoA + 21 H+ + 7 malonyl-CoA + 14 NADPH + 1.9444e-05 prot_W0TAW0 + 1.9444e-05 prot_W0TEK0 → 7 CO2 + 7 CoA + 7 H2O + 14 NADP(+) + palmitoyl-CoA | cytoplasm | - | FAS1 [W0TAW0_KLUMD] and FAS2 [W0TEK0_KLUMD] | -
fatty-acyl-CoA synthase (n-C18:0CoA) (No1) | acetyl-CoA + 24 H+ + 8 malonyl-CoA + 16 NADPH + 2.2222e-05 prot_W0TAW0 + 2.2222e-05 prot_W0TEK0 → 8 CO2 + 8 CoA + 8 H2O + 16 NADP(+) + stearoyl-CoA | cytoplasm | - | FAS1 [W0TAW0_KLUMD] and FAS2 [W0TEK0_KLUMD] | -
fatty-acid--CoA ligase (decanoate) | ATP + CoA + decanoate → AMP + decanoyl-CoA + diphosphate | peroxisome | 6.2.1.3 | FAA2 [W0TFK1_KLUMD] | -
fatty-acid--CoA ligase (decanoate) (reversible) | AMP + decanoyl-CoA + diphosphate → ATP + CoA + decanoate | peroxisome | 6.2.1.3 | FAA2 [W0TFK1_KLUMD] | -
fatty-acid--CoA ligase (dodecanoate) | ATP + CoA + laurate → AMP + diphosphate + lauroyl-CoA | peroxisome | 6.2.1.3 | FAA2 [W0TFK1_KLUMD] | -
fatty-acid--CoA ligase (dodecanoate) (reversible) | AMP + diphosphate + lauroyl-CoA → ATP + CoA + laurate | peroxisome | 6.2.1.3 | FAA2 [W0TFK1_KLUMD] | -
fatty-acid--CoA ligase (hexadecanoate) | ATP + CoA + palmitate → AMP + diphosphate + palmitoyl-CoA | peroxisome | 6.2.1.3 | FAA2 [W0TFK1_KLUMD] | -
fatty-acid--CoA ligase (hexadecanoate) (reversible) | AMP + diphosphate + palmitoyl-CoA → ATP + CoA + palmitate | peroxisome | 6.2.1.3 | FAA2 [W0TFK1_KLUMD] | -
fatty-acid--CoA ligase (octanoate) | ATP + CoA + octanoate → AMP + diphosphate + octanoyl-CoA | peroxisome | 6.2.1.3 | FAA2 [W0TFK1_KLUMD] | -
fatty-acid--CoA ligase (octanoate) (reversible) | AMP + diphosphate + octanoyl-CoA → ATP + CoA + octanoate | peroxisome | 6.2.1.3 | FAA2 [W0TFK1_KLUMD] | -
fatty-acid--CoA ligase (tetradecanoate) | ATP + CoA + myristate → AMP + diphosphate + myristoyl-CoA | peroxisome | 6.2.1.3 | FAA2 [W0TFK1_KLUMD] | -
fatty-acid--CoA ligase (tetradecanoate) (reversible) | AMP + diphosphate + myristoyl-CoA → ATP + CoA + myristate | peroxisome | 6.2.1.3 | FAA2 [W0TFK1_KLUMD] | -
fatty-acid--CoA ligase (dodecanoate), ER membrane | CoA + ATP + laurate → lauroyl-CoA + AMP + diphosphate | endoplasmic reticulum membrane | 6.2.1.3 | FAA1 [W0T8L9_KLUMD] | -
fatty-acid--CoA ligase (dodecanoate), ER membrane (reversible) | lauroyl-CoA + AMP + diphosphate → CoA + ATP + laurate | endoplasmic reticulum membrane | 6.2.1.3 | FAA1 [W0T8L9_KLUMD] | -
fatty-acid--CoA ligase (tetradecanoate), ER membrane | CoA + ATP + myristate → myristoyl-CoA + AMP + diphosphate | endoplasmic reticulum membrane | 6.2.1.3 | FAA4 [YMR246W] or FAA1 [W0T8L9_KLUMD] | -
fatty-acid--CoA ligase (tetradecanoate), ER membrane (reversible) | myristoyl-CoA + AMP + diphosphate → CoA + ATP + myristate | endoplasmic reticulum membrane | 6.2.1.3 | FAA4 [YMR246W] or FAA1 [W0T8L9_KLUMD] | -
fatty-acid--CoA ligase (hexadecanoate), ER membrane | CoA + ATP + palmitate → palmitoyl-CoA + AMP + diphosphate | endoplasmic reticulum membrane | 6.2.1.3 | FAA4 [YMR246W] or FAA1 [W0T8L9_KLUMD] | -
fatty-acid--CoA ligase (hexadecanoate), ER membrane (reversible) | palmitoyl-CoA + AMP + diphosphate → CoA + ATP + palmitate | endoplasmic reticulum membrane | 6.2.1.3 | FAA4 [YMR246W] or FAA1 [W0T8L9_KLUMD] | -
fatty-acid--CoA ligase (hexadecenoate), ER membrane | CoA + ATP + palmitoleate → palmitoleoyl-CoA(4-) + AMP + diphosphate | endoplasmic reticulum membrane | 6.2.1.3 | FAA4 [YMR246W] or FAA1 [W0T8L9_KLUMD] | -
fatty-acid--CoA ligase (hexadecenoate), ER membrane (reversible) | palmitoleoyl-CoA(4-) + AMP + diphosphate → CoA + ATP + palmitoleate | endoplasmic reticulum membrane | 6.2.1.3 | FAA4 [YMR246W] or FAA1 [W0T8L9_KLUMD] | -
fatty-acid--CoA ligase (octadecanoate), ER membrane | CoA + ATP + stearate → stearoyl-CoA + AMP + diphosphate | endoplasmic reticulum membrane | 6.2.1.3 | FAA4 [YMR246W] or FAA1 [W0T8L9_KLUMD] | -
fatty-acid--CoA ligase (octadecanoate), ER membrane (reversible) | stearoyl-CoA + AMP + diphosphate → CoA + ATP + stearate | endoplasmic reticulum membrane | 6.2.1.3 | FAA4 [YMR246W] or FAA1 [W0T8L9_KLUMD] | -
fatty-acid--CoA ligase (octadecenoate), ER membrane | CoA + ATP + oleate → oleoyl-CoA + AMP + diphosphate | endoplasmic reticulum membrane | 6.2.1.3 | FAA4 [YMR246W] or FAA1 [W0T8L9_KLUMD] | -
fatty-acid--CoA ligase (octadecenoate), ER membrane (reversible) | oleoyl-CoA + AMP + diphosphate → CoA + ATP + oleate | endoplasmic reticulum membrane | 6.2.1.3 | FAA4 [YMR246W] or FAA1 [W0T8L9_KLUMD] | -
fatty-acid--CoA ligase (dodecanoate), lipid particle | CoA + ATP + laurate → diphosphate + AMP + lauroyl-CoA | lipid particle | 6.2.1.3 | FAA1 [W0T8L9_KLUMD] | -
fatty-acid--CoA ligase (dodecanoate), lipid particle (reversible) | diphosphate + AMP + lauroyl-CoA → CoA + ATP + laurate | lipid particle | 6.2.1.3 | FAA1 [W0T8L9_KLUMD] | -
fatty-acid--CoA ligase (tetradecanoate), lipid particle | CoA + ATP + myristate → diphosphate + AMP + myristoyl-CoA | lipid particle | 6.2.1.3 | FAA4 [YMR246W] or FAA1 [W0T8L9_KLUMD] | -
fatty-acid--CoA ligase (tetradecanoate), lipid particle (reversible) | diphosphate + AMP + myristoyl-CoA → CoA + ATP + myristate | lipid particle | 6.2.1.3 | FAA4 [YMR246W] or FAA1 [W0T8L9_KLUMD] | -
fatty-acid--CoA ligase (hexadecanoate), lipid particle | CoA + ATP + palmitate → diphosphate + AMP + palmitoyl-CoA | lipid particle | 6.2.1.3 | FAA4 [YMR246W] or FAA1 [W0T8L9_KLUMD] | -
fatty-acid--CoA ligase (hexadecanoate), lipid particle (reversible) | diphosphate + AMP + palmitoyl-CoA → CoA + ATP + palmitate | lipid particle | 6.2.1.3 | FAA4 [YMR246W] or FAA1 [W0T8L9_KLUMD] | -
fatty-acid--CoA ligase (hexadecenoate), lipid particle | CoA + ATP + palmitoleate → diphosphate + AMP + palmitoleoyl-CoA(4-) | lipid particle | 6.2.1.3 | FAA4 [YMR246W] or FAA1 [W0T8L9_KLUMD] | -
fatty-acid--CoA ligase (hexadecenoate), lipid particle (reversible) | diphosphate + AMP + palmitoleoyl-CoA(4-) → CoA + ATP + palmitoleate | lipid particle | 6.2.1.3 | FAA4 [YMR246W] or FAA1 [W0T8L9_KLUMD] | -
fatty-acid--CoA ligase (octadecanoate), lipid particle | CoA + ATP + stearate → diphosphate + AMP + stearoyl-CoA | lipid particle | 6.2.1.3 | FAA4 [YMR246W] or FAA1 [W0T8L9_KLUMD] | -
fatty-acid--CoA ligase (octadecanoate), lipid particle (reversible) | diphosphate + AMP + stearoyl-CoA → CoA + ATP + stearate | lipid particle | 6.2.1.3 | FAA4 [YMR246W] or FAA1 [W0T8L9_KLUMD] | -
fatty-acid--CoA ligase (octadecenoate), lipid particle | CoA + ATP + oleate → diphosphate + AMP + oleoyl-CoA | lipid particle | 6.2.1.3 | FAA4 [YMR246W] or FAA1 [W0T8L9_KLUMD] | -
fatty-acid--CoA ligase (octadecenoate), lipid particle (reversible) | diphosphate + AMP + oleoyl-CoA → CoA + ATP + oleate | lipid particle | 6.2.1.3 | FAA4 [YMR246W] or FAA1 [W0T8L9_KLUMD] | -
fatty-acid--CoA ligase (hexadecenoate), peroxisome | ATP + CoA + palmitoleate → AMP + diphosphate + palmitoleoyl-CoA(4-) | peroxisome | 6.2.1.3 | FAA2 [W0TFK1_KLUMD] | -
fatty-acid--CoA ligase (hexadecenoate), peroxisome (reversible) | AMP + diphosphate + palmitoleoyl-CoA(4-) → ATP + CoA + palmitoleate | peroxisome | 6.2.1.3 | FAA2 [W0TFK1_KLUMD] | -
fatty-acid--CoA ligase (octadecanoate), peroxisome | ATP + CoA + stearate → AMP + diphosphate + stearoyl-CoA | peroxisome | 6.2.1.3 | FAA2 [W0TFK1_KLUMD] | -
fatty-acid--CoA ligase (octadecanoate), peroxisome (reversible) | AMP + diphosphate + stearoyl-CoA → ATP + CoA + stearate | peroxisome | 6.2.1.3 | FAA2 [W0TFK1_KLUMD] | -
fatty-acid--CoA ligase (octadecenoate), peroxisome | ATP + CoA + oleate → AMP + diphosphate + oleoyl-CoA | peroxisome | 6.2.1.3 | FAA2 [W0TFK1_KLUMD] | -
fatty-acid--CoA ligase (octadecenoate), peroxisome (reversible) | AMP + diphosphate + oleoyl-CoA → ATP + CoA + oleate | peroxisome | 6.2.1.3 | FAA2 [W0TFK1_KLUMD] | -
fatty-acid--CoA ligase (arachidate), cell envelope | ATP + CoA + arachidate → AMP + diphosphate + icosanoyl-CoA | cell envelope | 6.2.1.3 | FAA3 [YIL009W] | -
fatty-acid--CoA ligase (arachidate), cell envelope (reversible) | AMP + diphosphate + icosanoyl-CoA → ATP + CoA + arachidate | cell envelope | 6.2.1.3 | FAA3 [YIL009W] | -
fatty-acid--CoA ligase (behenate), cell envelope | ATP + CoA + behenate → AMP + diphosphate + docosanoyl-CoA | cell envelope | 6.2.1.3 | FAA3 [YIL009W] | -
fatty-acid--CoA ligase (behenate), cell envelope (reversible) | AMP + diphosphate + docosanoyl-CoA → ATP + CoA + behenate | cell envelope | 6.2.1.3 | FAA3 [YIL009W] | -
fatty-acid--CoA ligase (lignoceric acid), cell envelope | ATP + CoA + lignoceric acid → AMP + diphosphate + tetracosanoyl-CoA | cell envelope | 6.2.1.3 | FAA3 [YIL009W] | -
fatty-acid--CoA ligase (lignoceric acid), cell envelope (reversible) | AMP + diphosphate + tetracosanoyl-CoA → ATP + CoA + lignoceric acid | cell envelope | 6.2.1.3 | FAA3 [YIL009W] | -
fatty-acid--CoA ligase (cerotic acid), cell envelope | ATP + CoA + cerotic acid → AMP + diphosphate + hexacosanoyl-CoA | cell envelope | 6.2.1.3 | FAA3 [YIL009W] | -
fatty-acid--CoA ligase (cerotic acid), cell envelope (reversible) | AMP + diphosphate + hexacosanoyl-CoA → ATP + CoA + cerotic acid | cell envelope | 6.2.1.3 | FAA3 [YIL009W] | -